Gluconeogenesis in Paraperlucidibaca baekdonensis

Class: Carbohydrate biosynthesis. Proteins placed by automatic annotation (unreviewed entries).

Member: phosphoenolpyruvate carboxykinase (GTP) (EC 4.1.1.32). Genes: pckG (DFR26_0186, A0A3E0H922)
  oxaloacetate + GTP = phosphoenolpyruvate + GDP + CO2 [RHEA:10388]
Member: pyruvate, water dikinase (EC 2.7.9.2). Genes: DFR26_2079 (A0A3E0H351)
  pyruvate + ATP + H2O = phosphoenolpyruvate + AMP + phosphate + 2 H(+) [RHEA:11364]
Member: glucose-6-phosphate isomerase (EC 5.3.1.9). Genes: pgi (DFR26_1036, A0A3E0H5U6)
  alpha-D-glucose 6-phosphate = beta-D-fructose 6-phosphate [RHEA:11816]
Member: triose-phosphate isomerase (EC 5.3.1.1). Genes: tpiA (DFR26_0037, A0A3E0H886)
  D-glyceraldehyde 3-phosphate = dihydroxyacetone phosphate [RHEA:18585]
